Organism: Enterococcus casseliflavus EC20. Proteins placed by automatic annotation (unreviewed entries).

Member: ribonucleoside-diphosphate reductase (EC 1.17.4.1). Genes: ECBG_00059 (C9A598), ECBG_00060 (C9A599)
  a 2'-deoxyribonucleoside 5'-diphosphate + [thioredoxin]-disulfide + H2O = a ribonucleoside 5'-diphosphate + [thioredoxin]-dithiol [RHEA:23252]

Pathway: DNA replication (genetic information processing) in Enterococcus casseliflavus EC20.
